Pathway: Biosynthesis of various plant secondary metabolites - Peptostreptococcaceae bacterium oral taxon 929
KEGG pathway pbq00999
Organism: Peptostreptococcaceae bacterium oral taxon 929 (Prokaryotes > Bacteria > Clostridia > unclassified Peptostreptococcaceae)
Projected from a reference pathway through KEGG orthologs, so not all of it need apply to this organism.
Only part of this genome's gene assignments is listed here.
Class: Metabolism > Biosynthesis of other secondary metabolites

Reactions:
  L-Methionine => S-Adenosyl-L-methionine. Orthophosphate + Diphosphate + S-Adenosyl-L-methionine <=> ATP + L-Methionine + H2O (R00177, EC 2.5.1.6). Catalysed by S-adenosylmethionine synthetase: C3V37_06245.
